Organism: Psychrosphaera saromensis. Proteins placed by automatic annotation (unreviewed entries).

Sub-pathway: CTP from cytidine
Step 1 of 3: uridine/cytidine kinase (EC 2.7.1.48). Genes: BTO11_01950 (A0A2S7URG0)
  uridine + ATP = UMP + ADP + H(+) [RHEA:16825]
  cytidine + ATP = CMP + ADP + H(+) [RHEA:24674]

Pathway: CTP biosynthesis via salvage pathway (pyrimidine metabolism) in Psychrosphaera saromensis.
